Nicotinate and nicotinamide metabolism - Rhizobium brockwellii
KEGG pathway rbw00760
Organism: Rhizobium brockwellii (Prokaryotes > Bacteria > Alphaproteobacteria > Rhizobium)
Genes are placed on KEGG's reference pathway by orthology. The organism may not use every step.
Class: Metabolism > Metabolism of cofactors and vitamins

Nicotinate degradation, nicotinate => fumarate (module M00622, complete in this genome):
(1) Nicotinate => 6-Hydroxynicotinate. Nicotinate + H2O + 2 Ferricytochrome <=> 6-Hydroxynicotinate + 2 Ferrocytochrome + 2 H+ (R09473, EC 1.17.2.1). Catalysed by nicotinate dehydrogenase subunit A: RLCC275e_26425; nicotinate dehydrogenase subunit B: RLCC275e_26430.
(2) 6-Hydroxynicotinate => 2,5-Dihydroxypyridine. 6-Hydroxynicotinate + NADH + Oxygen + H+ <=> 2,5-Dihydroxypyridine + NAD+ + CO2 + H2O (R08764, EC 1.14.13.114). Catalysed by 6-hydroxynicotinate 3-monooxygenase: RLCC275e_26420.
(3) 2,5-Dihydroxypyridine => N-Formylmaleamic acid. 2,5-Dihydroxypyridine + Oxygen <=> N-Formylmaleamic acid (R09125, EC 1.13.11.9). Catalysed by 2,5-dihydroxypyridine 5,6-dioxygenase: RLCC275e_26400.
(4) N-Formylmaleamic acid => Maleamate. N-Formylmaleamic acid + H2O <=> Maleamate + Formate (R09126, EC 3.5.1.106). Catalysed by N-formylmaleamate deformylase: RLCC275e_26415.
(5) Maleamate => Maleic acid. Maleic acid + Ammonia <=> Maleamate + H2O (R03540, EC 3.5.1.107). Catalysed by maleamate amidohydrolase: RLCC275e_26405.
(6) Maleic acid <=> Fumarate (R01087, EC 5.2.1.1). Catalysed by maleate isomerase: RLCC275e_26410.

NAD biosynthesis, aspartate => quinolinate => NAD (module M00115, complete in this genome):
(1) L-Aspartate => Iminoaspartate. L-Aspartate + Oxygen <=> Iminoaspartate + Hydrogen peroxide (R00481, EC 1.4.3.16). Catalysed by L-aspartate oxidase: RLCC275e_30540.
(2) Iminoaspartate => Quinolinate. Quinolinate + 2 H2O + Orthophosphate <=> Iminoaspartate + Glycerone phosphate (R04292, EC 2.5.1.72). Catalysed by quinolinate synthase: nadA (RLCC275e_30545).
(3) Quinolinate => Nicotinate D-ribonucleotide. Nicotinate D-ribonucleotide + Diphosphate + CO2 <=> Quinolinate + 5-Phospho-alpha-D-ribose 1-diphosphate (R03348, EC 2.4.2.19). Catalysed by nicotinate-nucleotide pyrophosphorylase (carboxylating): RLCC275e_30535.
(4) Nicotinate D-ribonucleotide <=> Deamino-NAD+. ATP + Nicotinate D-ribonucleotide <=> Diphosphate + Deamino-NAD+ (R03005, EC 2.7.7.18). Catalysed by nicotinate-nucleotide adenylyltransferase: RLCC275e_21590.
(5) Deamino-NAD+ => NAD+. ATP + Deamino-NAD+ + Ammonia <=> AMP + Diphosphate + NAD+ (R00189, EC 6.3.1.5). Catalysed by NAD+ synthase: nadE (RLCC275e_04880), RLCC275e_11360.

Further reactions:
Succinate semialdehyde => Succinate. Succinate semialdehyde + NAD+ + H2O <=> Succinate + NADH + H+ (R00713, EC 1.2.1.16). Catalysed by succinate-semialdehyde dehydrogenase / glutarate-semialdehyde dehydrogenase: RLCC275e_22395, RLCC275e_25420, RLCC275e_26065, gabD (RLCC275e_26635), RLCC275e_27010, RLCC275e_27640, RLCC275e_31990.
Succinate semialdehyde => Succinate. Succinate semialdehyde + NADP+ + H2O <=> Succinate + NADPH + H+ (R00714, EC 1.2.1.16, 1.2.1.79). Catalysed by succinate-semialdehyde dehydrogenase / glutarate-semialdehyde dehydrogenase: RLCC275e_22395, RLCC275e_25420, RLCC275e_26065, gabD, RLCC275e_27010, RLCC275e_27640, RLCC275e_31990.
Nicotinate D-ribonucleotide <=> Nicotinate. Nicotinate D-ribonucleotide + Diphosphate + ADP + Orthophosphate <=> Nicotinate + 5-Phospho-alpha-D-ribose 1-diphosphate + ATP + H2O + H+ (R01724, EC 6.3.4.21). Catalysed by nicotinate phosphoribosyltransferase: pncB (RLCC275e_22880).
Nicotinate D-ribonucleotide => Nicotinate D-ribonucleoside. Nicotinate D-ribonucleotide + H2O <=> Nicotinate D-ribonucleoside + Orthophosphate (R03346, EC 3.1.3.5). Catalysed by 5'/3'-nucleotidase: surE (RLCC275e_08335); 5'-nucleotidase / UDP-sugar diphosphatase: RLCC275e_18450.
Nicotinate D-ribonucleoside <=> Nicotinate. Nicotinate D-ribonucleoside + Orthophosphate <=> Nicotinate + alpha-D-Ribose 1-phosphate + H+ (R02295, EC 2.4.2.1). Catalysed by purine-nucleoside phosphorylase: RLCC275e_22940.
Deamino-NAD+ => Nicotinate D-ribonucleotide. Deamino-NAD+ + H2O <=> AMP + Nicotinate D-ribonucleotide (R03004, EC 3.6.1.22, 3.6.1.9). Catalysed by NAD+ diphosphatase: nudC (RLCC275e_22610); nucleoside triphosphate diphosphatase: mazG (RLCC275e_09320).
Nicotinamide => Nicotinate. Nicotinamide + H2O <=> Nicotinate + Ammonia (R01268, EC 3.5.1.19). Catalysed by nicotinamidase/pyrazinamidase: pncA (RLCC275e_14270).
NAD+ => Nicotinamide D-ribonucleotide. NAD+ + H2O <=> AMP + Nicotinamide D-ribonucleotide (R00103, EC 3.6.1.22, 3.6.1.9). Catalysed by NAD+ diphosphatase: nudC; nucleoside triphosphate diphosphatase: mazG.
Nicotinamide D-ribonucleotide <=> NAD+. ATP + Nicotinamide D-ribonucleotide <=> Diphosphate + NAD+ (R00137, EC 2.7.7.18). Catalysed by nicotinate-nucleotide adenylyltransferase: RLCC275e_21590.
NAD+ => NADP+. ATP + NAD+ <=> ADP + NADP+ (R00104, EC 2.7.1.23). Catalysed by NAD+ kinase: RLCC275e_07100.
NAD+ <=> NADP+. NADPH + NAD+ <=> NADP+ + NADH (R00112, EC 1.6.1.1). Catalysed by NAD(P) transhydrogenase: sthA (RLCC275e_08430).
NAD+ <=> NADP+. NADPH + NAD+ + H+ <=> NADP+ + NADH + H+ (R13176, EC 7.1.1.1). Catalysed by proton-translocating NAD(P)+ transhydrogenase subunit alpha: RLCC275e_18765, RLCC275e_18770; proton-translocating NAD(P)+ transhydrogenase subunit beta: RLCC275e_18760.
Nicotinamide D-ribonucleotide => Nicotinate D-ribonucleotide. Nicotinamide D-ribonucleotide + H2O <=> Nicotinate D-ribonucleotide + Ammonia (R02322, EC 3.5.1.42). Catalysed by nicotinamide-nucleotide amidase: RLCC275e_09265.
Nicotinamide D-ribonucleotide => Nicotinamide-beta-riboside. Nicotinamide D-ribonucleotide + H2O <=> Nicotinamide-beta-riboside + Orthophosphate (R02323, EC 3.1.3.5). Catalysed by 5'/3'-nucleotidase: surE; 5'-nucleotidase / UDP-sugar diphosphatase: RLCC275e_18450.
Nicotinamide-beta-riboside <=> Nicotinamide. Nicotinamide-beta-riboside + Orthophosphate <=> Nicotinamide + alpha-D-Ribose 1-phosphate (R02294, EC 2.4.2.1). Catalysed by purine-nucleoside phosphorylase: RLCC275e_22940.

Modules complete in this genome:
NAD biosynthesis, aspartate => quinolinate => NAD (M00115)
Nicotinate degradation, nicotinate => fumarate (M00622)
